Organism: Aegilops tauschii
Source: PlantRegMap
Method: promoter scan with the factor's binding motif, no further support

Genes with the motif in their promoter (240):
F775_42631, F775_23809, F775_23170, F775_06465, F775_10822, F775_28643, F775_21463, F775_21174, F775_32907, F775_28938, F775_28570, F775_24224, F775_20068, F775_08165, F775_22157, F775_52337, F775_21242, F775_52569, F775_04841, F775_10209, F775_28988, F775_21314, F775_20826, F775_52539, F775_00532,
F775_22372, F775_03430, F775_18126, F775_03270, F775_19306, F775_28419, F775_43813, F775_18537, F775_22092, F775_06000, F775_23190, EPlATAG00000000756, EPlATAG00000002974, F775_19666, F775_03781, F775_10179, F775_03523, F775_31802, F775_16997, F775_11955, EPlATAG00000002044, F775_22498, F775_09200, F775_24080, F775_06911,
F775_23687, F775_30138, F775_08802, F775_00552, F775_30374, F775_06645, F775_18597, F775_43124, F775_25339, F775_24444, F775_20014, F775_11461, F775_02776, F775_27635, F775_07253, F775_01315, F775_05512, F775_25352, F775_04048, EPlATAG00000000230, F775_52309, F775_20360, F775_27950, F775_17269, F775_06956,
F775_24662, F775_13302, F775_23437, F775_16753, F775_31797, F775_20683, F775_32413, F775_28100, F775_20749, F775_14548, F775_18804, F775_25991, F775_42546, F775_31256, F775_06594, F775_17378, F775_07164, F775_15539, F775_15875, F775_19741, F775_20925, F775_08031, F775_29800, F775_42906, F775_30305,
F775_28952, F775_42665, F775_14411, F775_08156, F775_03291, F775_29958, F775_30392, F775_12832, F775_42560, F775_20078, F775_07362, EPlATAG00000001411, F775_27119, F775_07209, F775_10521, F775_00697, F775_26933, F775_26625, F775_12877, F775_06316, F775_19287, F775_10634, F775_08408, F775_08338, F775_17467,
EPlATAG00000000536, F775_09215, F775_20307, F775_16831, F775_52217, F775_29208, F775_23396, F775_27887, F775_16588, F775_26631, F775_42364, EPlATAG00000010034, F775_52620, F775_52363, F775_32039, F775_08567, F775_14007, F775_27646, F775_01016, F775_16120, F775_09034, F775_11348, F775_20505, F775_02394, F775_31756,
F775_23548, F775_25288, F775_32966, F775_23216, F775_28366, F775_33127, F775_21116, F775_43298, F775_01123, F775_04614, F775_14538, F775_03126, F775_15163, F775_08344, F775_04937, F775_12469, F775_04495, F775_27791, F775_08141, F775_06634, F775_21272, F775_13370, F775_52349, EPlATAG00000001563, F775_16328,
F775_06860, F775_02427, F775_07160, F775_31830, F775_20299, F775_19123, F775_20173, F775_28434, F775_52471, EPlATAG00000010078, F775_13648, F775_43609, F775_12080, F775_01065, F775_20696, F775_20171, F775_20828, F775_25767, F775_26526, F775_06524, EPlATAG00000002958, F775_17368, F775_25313, EPlATAG00000001175, F775_07157,
F775_17191, F775_06161, F775_01497, F775_17613, F775_16416, F775_13322, F775_26788, F775_22517, F775_31513, EPlATAG00000002870, F775_04194, F775_23465, F775_11580, F775_10889, F775_20809, F775_27108, F775_09386, F775_02180, F775_18529, F775_42378, F775_05750, F775_12515, F775_20296, F775_21600, F775_19145,
F775_25440, F775_02869, F775_08237, F775_42321, EPlATAG00000001222, F775_31594, EPlATAG00000001131, EPlATAG00000001680, F775_26188, F775_29677, F775_32645, F775_31867, F775_25528, F775_14618, F775_26322

Regulon: F775_02122 targets
